L-proline degradation into L-glutamate in Dothistroma septosporum NZE10

Class: Amino-acid degradation. Proteins placed by automatic annotation (unreviewed entries).

Sub-pathway: L-glutamate from L-proline
Step 2 of 2: L-glutamate gamma-semialdehyde dehydrogenase (EC 1.2.1.88). Genes: DOTSEDRAFT_54698 (N1PI59), DOTSEDRAFT_68842 (N1Q533)
  L-glutamate 5-semialdehyde + NAD(+) + H2O = L-glutamate + NADH + 2 H(+) [RHEA:30235]
